L-methionine biosynthesis via salvage pathway in Candidatus Nitrospira inopinata

Class: Amino-acid biosynthesis. Proteins placed by automatic annotation (unreviewed entries).

Sub-pathway: S-methyl-5-thio-alpha-D-ribose 1-phosphate from S-methyl-5'-thioadenosine (phosphorylase route)
Step 1 of 1: S-methyl-5'-thioadenosine phosphorylase (EC 2.4.2.28). Genes: mtnP (NITINOP_1954, A0A0S4KUU7)
  S-methyl-5'-thioadenosine + phosphate = 5-(methylsulfanyl)-alpha-D-ribose 1-phosphate + adenine [RHEA:11852]

Sub-pathway: L-methionine from S-methyl-5-thio-alpha-D-ribose 1-phosphate
Step 1 of 6: S-methyl-5-thioribose-1-phosphate isomerase (EC 5.3.1.23). Genes: mtnA (NITINOP_2490, A0A0S4KY30)
  5-(methylsulfanyl)-alpha-D-ribose 1-phosphate = 5-(methylsulfanyl)-D-ribulose 1-phosphate [RHEA:19989]
